Galactose metabolism in Serratia oryzae

Class: Carbohydrate metabolism. Proteins placed by automatic annotation (unreviewed entries).

Member: galactokinase (EC 2.7.1.6). Genes: galK (BMI79_04745, A0A1S8CMP9)
  alpha-D-galactose + ATP = alpha-D-galactose 1-phosphate + ADP + H(+) [RHEA:13553]
Member: UDP-glucose--hexose-1-phosphate uridylyltransferase (EC 2.7.7.12). Genes: BMI79_04750 (A0A1S8CNQ4)
  alpha-D-galactose 1-phosphate + UDP-alpha-D-glucose = alpha-D-glucose 1-phosphate + UDP-alpha-D-galactose [RHEA:13989]
Member: UDP-glucose 4-epimerase (EC 5.1.3.2). Genes: BMI79_11550 (A0A1S8CJW8)
  UDP-alpha-D-glucose = UDP-alpha-D-galactose [RHEA:22168]
